COMMD1: predicted functional interactions
Reactome functional interaction network. Organism: Homo sapiens.

- COMMD1 has a predicted functional interaction (classifier score) with COMMD7 (0.89), VPS35L (0.91).